Ribosome - Grimontia kaedaensis
KEGG pathway gkd03010
Organism: Grimontia kaedaensis (Prokaryotes > Bacteria > other Gammaproteobacteria > Grimontia)
Projected from a reference pathway through KEGG orthologs, so not all of it need apply to this organism.
Class: Genetic Information Processing > Translation

Genes:
* K6Q96_00095: 16S ribosomal RNA [K01977]
* K6Q96_01390: 16S ribosomal RNA [K01977]
* K6Q96_02880: 16S ribosomal RNA [K01977]
* K6Q96_03090: 16S ribosomal RNA [K01977]
* K6Q96_03485: 16S ribosomal RNA [K01977]
* K6Q96_14520: 16S ribosomal RNA [K01977]
* K6Q96_15665: 16S ribosomal RNA [K01977]
* K6Q96_16060: 16S ribosomal RNA [K01977]
* K6Q96_16085: 16S ribosomal RNA [K01977]
* K6Q96_16595: 16S ribosomal RNA [K01977]
* K6Q96_00120: 23S ribosomal RNA [K01980]
* K6Q96_01410: 23S ribosomal RNA [K01980]
* K6Q96_02895: 23S ribosomal RNA [K01980]
* K6Q96_03110: 23S ribosomal RNA [K01980]
* K6Q96_03505: 23S ribosomal RNA [K01980]
* K6Q96_14515: 23S ribosomal RNA [K01980]
* K6Q96_15655: 23S ribosomal RNA [K01980]
* K6Q96_16050: 23S ribosomal RNA [K01980]
* K6Q96_16070: 23S ribosomal RNA [K01980]
* K6Q96_16580: 23S ribosomal RNA [K01980]
* rrf (K6Q96_00125): 5S ribosomal RNA [K01985]
* rrf (K6Q96_01415): 5S ribosomal RNA [K01985]
* rrf (K6Q96_01425): 5S ribosomal RNA [K01985]
* rrf (K6Q96_02900): 5S ribosomal RNA [K01985]
* rrf (K6Q96_03115): 5S ribosomal RNA [K01985]
* rrf (K6Q96_03510): 5S ribosomal RNA [K01985]
* rrf (K6Q96_14510): 5S ribosomal RNA [K01985]
* rrf (K6Q96_15650): 5S ribosomal RNA [K01985]
* rrf (K6Q96_16045): 5S ribosomal RNA [K01985]
* rrf (K6Q96_16065): 5S ribosomal RNA [K01985]
* rrf (K6Q96_16575): 5S ribosomal RNA [K01985]
* rpsA (K6Q96_11450): 30S ribosomal protein S1 [K02945]
* rpsB (K6Q96_03345): 30S ribosomal protein S2 [K02967]
* rpsC (K6Q96_01280): 30S ribosomal protein S3 [K02982]
* rpsD (K6Q96_01370): 30S ribosomal protein S4 [K02986]
* rpsE (K6Q96_01335): 30S ribosomal protein S5 [K02988]
* rpsF (K6Q96_15455): 30S ribosomal protein S6 [K02990]
* rpsG (K6Q96_01220): 30S ribosomal protein S7 [K02992]
* rpsH (K6Q96_01320): 30S ribosomal protein S8 [K02994]
* rpsI (K6Q96_01825): 30S ribosomal protein S9 [K02996]
* rpsJ (K6Q96_01245): 30S ribosomal protein S10 [K02946]
* rpsK (K6Q96_01365): 30S ribosomal protein S11 [K02948]
* rpsL (K6Q96_01215): 30S ribosomal protein S12 [K02950]
* rpsM (K6Q96_01360): 30S ribosomal protein S13 [K02952]
* rpsN (K6Q96_01315): 30S ribosomal protein S14 [K02954]
* rpsO (K6Q96_13970): 30S ribosomal protein S15 [K02956]
* rpsP (K6Q96_02805): 30S ribosomal protein S16 [K02959]
* rpsQ (K6Q96_01295): 30S ribosomal protein S17 [K02961]
* rpsR (K6Q96_15445): 30S ribosomal protein S18 [K02963]
* rpsS (K6Q96_01270): 30S ribosomal protein S19 [K02965]
* rpsT (K6Q96_14105): 30S ribosomal protein S20 [K02968]
* rpsU (K6Q96_14745): 30S ribosomal protein S21 [K02970]
* rplA (K6Q96_15970): 50S ribosomal protein L1 [K02863]
* rplB (K6Q96_01265): 50S ribosomal protein L2 [K02886]
* rplC (K6Q96_01250): 50S ribosomal protein L3 [K02906]
* rplD (K6Q96_01255): 50S ribosomal protein L4 [K02926]
* rplE (K6Q96_01310): 50S ribosomal protein L5 [K02931]
* rplF (K6Q96_01325): 50S ribosomal protein L6 [K02933]
* rplI (K6Q96_15440): 50S ribosomal protein L9 [K02939]
* rplJ (K6Q96_15965): 50S ribosomal protein L10 [K02864]
* rplK (K6Q96_15975): 50S ribosomal protein L11 [K02867]
* rplL (K6Q96_15960): 50S ribosomal protein L7/L12 [K02935]
* rplM (K6Q96_01820): 50S ribosomal protein L13 [K02871]
* rplN (K6Q96_01300): 50S ribosomal protein L14 [K02874]
* rplO (K6Q96_01345): 50S ribosomal protein L15 [K02876]
* rplP (K6Q96_01285): 50S ribosomal protein L16 [K02878]
* rplQ (K6Q96_01380): 50S ribosomal protein L17 [K02879]
* rplR (K6Q96_01330): 50S ribosomal protein L18 [K02881]
* rplS (K6Q96_02820): 50S ribosomal protein L19 [K02884]
* rplT (K6Q96_08225): 50S ribosomal protein L20 [K02887]
* rplU (K6Q96_15085): 50S ribosomal protein L21 [K02888]
* rplV (K6Q96_01275): 50S ribosomal protein L22 [K02890]
* rplW (K6Q96_01260): 50S ribosomal protein L23 [K02892]
* rplX (K6Q96_01305): 50S ribosomal protein L24 [K02895]
* rplY (K6Q96_09240): 50S ribosomal protein L25 [K02897]
* rpmA (K6Q96_15080): 50S ribosomal protein L27 [K02899]
* rpmB (K6Q96_00635): 50S ribosomal protein L28 [K02902]
* rpmC (K6Q96_01290): 50S ribosomal protein L29 [K02904]
* rpmD (K6Q96_01340): 50S ribosomal protein L30 [K02907]
* rpmE (K6Q96_00895): 50S ribosomal protein L31 [K02909]
* K6Q96_19830: type B 50S ribosomal protein L31 [K02909]
* rpmF (K6Q96_06275): 50S ribosomal protein L32 [K02911]
* rpmG (K6Q96_00640): 50S ribosomal protein L33 [K02913]
* rpmH (K6Q96_16910): 50S ribosomal protein L34 [K02914]
* rpmI (K6Q96_08220): 50S ribosomal protein L35 [K02916]
* rpmJ (K6Q96_01355): 50S ribosomal protein L36 [K02919]
* ykgO (K6Q96_19835): type B 50S ribosomal protein L36 [K02919]
